Beta oxidation of unsaturated fatty acids (n-7) (mitochondrial) in Haemonchus contortus
Subsystem of Haecon_GEMv08 (haecon-GEM), a genome-scale metabolic model of Haemonchus contortus. It holds 17 reactions and 11 genes.

- (13Z)-eicosenoyl-CoA + FAD -> FADH2 + trans,cis-2,13-eicosadienoyl-CoA in the mitochondria. MAR03240, encoded by V3C99_007870 or V3C99_013637.
- H2O + trans,cis-2,13-eicosadienoyl-CoA -> 3(S)-hydroxy-13-cis-eicosenoyl-CoA in the mitochondria. MAR03241, encoded by V3C99_004001 and V3C99_005832 and V3C99_013974.
- 3(S)-hydroxy-13-cis-eicosenoyl-CoA + NAD+ -> 3-oxo-13-cis-eicosenoyl-CoA + H+ + NADH in the mitochondria. MAR03242, encoded by V3C99_005832 and V3C99_009075 and V3C99_018939.
- 3-oxo-13-cis-eicosenoyl-CoA + CoA -> acetyl-CoA + cis-vaccenoyl-CoA in the mitochondria. MAR03243, encoded by V3C99_000507 and V3C99_002456 and V3C99_005832.
- cis-vaccenoyl-CoA + FAD -> FADH2 + trans,cis-octadeca-2,11-dienoyl-CoA in the mitochondria. MAR03244, encoded by V3C99_007870 or V3C99_013637.
- H2O + trans,cis-octadeca-2,11-dienoyl-CoA -> (S)-3-hydroxy-11-cis-octadecenoyl-CoA in the mitochondria. MAR03245, encoded by V3C99_004001 and V3C99_005832 and V3C99_013974.
- (S)-3-hydroxy-11-cis-octadecenoyl-CoA + NAD+ -> 3-oxo-11-cis-octadecenoyl-CoA + H+ + NADH in the mitochondria. MAR03246, encoded by V3C99_005832 and V3C99_009075 and V3C99_018939.
- 3-oxo-11-cis-octadecenoyl-CoA + CoA -> acetyl-CoA + palmitoleoyl-CoA in the mitochondria. MAR03247, encoded by V3C99_000507 and V3C99_002456 and V3C99_005832.
- FAD + palmitoleoyl-CoA -> FADH2 + trans,cis-hexadeca-2,9-dienoyl-CoA in the mitochondria. MAR03250, encoded by V3C99_007870 or V3C99_013637. PMID 1047780, 8973539, 11135616.
- H2O + trans,cis-hexadeca-2,9-dienoyl-CoA -> (S)-3-hydroxypalmitoleoyl-CoA in the mitochondria. MAR03252, encoded by V3C99_004001 and V3C99_005832 and V3C99_013974. PMID 9920399, 10407780, 9568246, 7923814.
- (S)-3-hydroxypalmitoleoyl-CoA + NAD+ -> 3-oxopalmitoleoyl-CoA + H+ + NADH in the mitochondria. MAR03254, encoded by V3C99_005832 and V3C99_009075 and V3C99_018939. PMID 7923814, 8319713, 11427448, 9920399.
- 3-oxopalmitoleoyl-CoA + CoA -> (7Z)-tetradecenoyl-CoA + acetyl-CoA in the mitochondria. MAR03256, encoded by V3C99_000507 and V3C99_002456 and V3C99_005832. PMID 7923814, 9920399, 9568246.
- (7Z)-tetradecenoyl-CoA + FAD -> FADH2 + trans,cis-myristo-2,7-dienoyl-CoA in the mitochondria. MAR03258, encoded by V3C99_007870 or V3C99_013637. PMID 1047780, 8973539, 11135616.
- H2O + trans,cis-myristo-2,7-dienoyl-CoA -> cis-(3S)-hydroxytetradec-7-enoyl-CoA in the mitochondria. MAR03260, encoded by V3C99_004001 and V3C99_005832 and V3C99_013974. PMID 9568246, 7923814, 9920399, 10407780.
- cis-(3S)-hydroxytetradec-7-enoyl-CoA + NAD+ -> 3-oxomyrist-7-enoyl-CoA + H+ + NADH in the mitochondria. MAR03262, encoded by V3C99_005832 and V3C99_009075 and V3C99_018939. PMID 8319713, 11427448, 9920399, 7923814.
- 3-oxomyrist-7-enoyl-CoA + CoA -> (5Z)-dodecenoyl-CoA + acetyl-CoA in the mitochondria. MAR03264, encoded by V3C99_000507 and V3C99_002456 and V3C99_005832. PMID 9920399, 9568246, 7923814.
- (2E)-dodecenoyl-CoA <-> (5Z)-dodecenoyl-CoA in the mitochondria. 3-cis-Dodecenoyl-CoA delta3-cis-delta2-trans-isomerase, encoded by V3C99_011883 or V3C99_013502. PMID 8486162.

Genes: V3C99_007870, V3C99_013637, V3C99_004001, V3C99_005832, V3C99_013974, V3C99_009075, V3C99_018939, V3C99_000507, V3C99_002456, V3C99_011883, V3C99_013502